Organism: Nitratireductor arenosus. Proteins placed by automatic annotation (unreviewed entries).

Sub-pathway: glycolate from 2-phosphoglycolate
Step 1 of 1: phosphoglycolate phosphatase (EC 3.1.3.18). Genes: gph (GN330_10905, A0A844QEK4)
  2-phosphoglycolate + H2O = glycolate + phosphate [RHEA:14369]

Pathway: glycolate biosynthesis (organic acid metabolism) in Nitratireductor arenosus.
